One subsystem of AGORA2 Lachnospiraceae nov ERR1204058, a genome-scale metabolic model of Lachnospiraceae nov ERR1204058, version 2.01: 5 reactions and 4 genes.
Reactions are grouped by the subsystem they have in other AGORA2 strains.

1. fumarate reductase, EC 1.3.99.1
   2-Demethylmenaquinol 8 + Fumarate → 2-Demethylmenaquinone 8 + Succinate  (cytoplasm)
   MetaNetX MNXR69006

2. fumarate reductase, EC 1.3.99.1
   Fumarate + Ubiquinol-8 → Ubiquinone-8 + Succinate  (cytoplasm)

3. Fumarase, EC 4.2.1.2
   Fumarate + H2O ⇌ L-malate  (cytoplasm)
   Genes: ERR1204058.contigs.RAST.CDS.411 or ERR1204058.contigs.RAST.CDS.410
   Rhea 12463; KEGG R01082; MetaNetX MNXR99705

4. Oxaloacetate synthase, reversible, EC 2.3.3.1, 2.3.3.3, 4.1.3.7
   Citrate + CoA + H+ ⇌ Acetyl-CoA + H2O + Oxaloacetate  (cytoplasm)
   Genes: ERR1204058.contigs.RAST.CDS.675
   MetaNetX MNXR1298

5. phosphoenolpyruvate carboxykinase, EC 4.1.1.49
   ATP + Oxaloacetate ⇌ ADP + CO2 + Phosphoenolpyruvate  (cytoplasm)
   Genes: ERR1204058.contigs.RAST.CDS.2903
   MetaNetX MNXR4383

Subsystem: Citric acid cycle